Organism: Penicillium decumbens. Proteins placed by automatic annotation (unreviewed entries).

Sub-pathway: acetoacetate from (S)-3-hydroxy-3-methylglutaryl-CoA
Step 1 of 1: hydroxymethylglutaryl-CoA lyase (EC 4.1.3.4). Genes: PENDEC_c005G05436 (A0A1V6PFX3)
  (3S)-3-hydroxy-3-methylglutaryl-CoA = acetoacetate + acetyl-CoA [RHEA:24404]

Pathway: (S)-3-hydroxy-3-methylglutaryl-CoA degradation (metabolic intermediate metabolism) in Penicillium decumbens.
